A KEGG organism pathway
Organism: Hyphococcus formosus (Prokaryotes > Bacteria > Alphaproteobacteria > Hyphococcus)
Derived from the reference map by orthology, which does not show that the pathway is active here.
Only part of this genome's gene assignments is listed here.

## Reactions
* Carbazole => 2'-Aminobiphenyl-2,3-diol. Carbazole + Oxygen + NADH + H+ <=> 2'-Aminobiphenyl-2,3-diol + NAD+ (R05414, EC 1.14.12.22). Catalysed by carbazole 1,9a-dioxygenase ferredoxin component: ABFZ83_14180.
* Carbazole => 2'-Aminobiphenyl-2,3-diol. Carbazole + NADPH + H+ + Oxygen <=> 2'-Aminobiphenyl-2,3-diol + NADP+ (R09512, EC 1.14.12.22). Catalysed by carbazole 1,9a-dioxygenase ferredoxin component: ABFZ83_14180.

The pathway described above: Dioxin degradation - Hyphococcus formosus
KEGG pathway hfo00621
Class: Metabolism > Xenobiotics biodegradation and metabolism
